Organism: Oropetium thomaeum
Source: MapMan bin assignment (PLAZA 5.0)

1-aminocyclopropane-1-carboxylate (ACC) synthase (3):
Ot_Chr6_g01457, Ot_Chr4_g07426, Ot_Chr3_g07377

1-aminocyclopropane-1-carboxylate (ACC) oxidase (6):
Ot_Chr2_g17580 Ot_Chr3_g19578 Ot_Chr2_gn33024 Ot_Chr5_g15544 Ot_Chr5_g15543 Ot_Chr1_g04354

Regulatory substrate adaptor of CUL3-BTB E3 ubiquitin ligase (3):
Ot_Chr4_g01020, Ot_Chr7_g22998, Ot_Un47_gn40965

MapMan bin: Phytohormone action > ethylene > biosynthesis
Identifier: 11.5.1
Parent bin: Phytohormone action > ethylene
Child terms with annotated genes: Phytohormone action > ethylene > biosynthesis > 1-aminocyclopropane-1-carboxylate (ACC) synthase (3); Phytohormone action > ethylene > biosynthesis > 1-aminocyclopropane-1-carboxylate (ACC) oxidase (6); Phytohormone action > ethylene > biosynthesis > regulatory substrate adaptor of CUL3-BTB E3 ubiquitin ligase (ETO) (3)
